Tricarboxylic acid cycle in Sulfitobacter donghicola DSW-25 = KCTC 12864 = JCM 14565

Class: Carbohydrate metabolism. Proteins placed by automatic annotation (unreviewed entries).

Sub-pathway: isocitrate from oxaloacetate
Step 1 of 2: citrate synthase (unknown stereospecificity) (EC 2.3.3.16); citrate (Si)-synthase (EC 2.3.3.1). Genes: gltA (DSW25_10845, A0A073II80)
  oxaloacetate + acetyl-CoA + H2O = citrate + CoA + H(+) [RHEA:16845]
Step 2 of 2: aconitate hydratase (EC 4.2.1.3); 2-methylisocitrate dehydratase (EC 4.2.1.99). Genes: DSW25_07895 (A0A073IK49)
  citrate = D-threo-isocitrate [RHEA:10336]
  (2S,3R)-3-hydroxybutane-1,2,3-tricarboxylate = 2-methyl-cis-aconitate + H2O [RHEA:17941]

Sub-pathway: succinate from succinyl-CoA (ligase route)
Step 1 of 1: succinate--CoA ligase (ADP-forming) (EC 6.2.1.5); succinate--CoA ligase (GDP-forming) (EC 6.2.1.4). Genes: sucD (DSW25_05815, A0A073IHC8)
  succinate + ATP + CoA = succinyl-CoA + ADP + phosphate [RHEA:17661]
  GTP + succinate + CoA = succinyl-CoA + GDP + phosphate [RHEA:22120]
Step 1 of 1: succinate--CoA ligase (ADP-forming) (EC 6.2.1.5); succinate--CoA ligase (GDP-forming) (EC 6.2.1.4); malate--CoA ligase (EC 6.2.1.9). Genes: sucC (DSW25_05820, A0A073IIZ2)
  succinate + ATP + CoA = succinyl-CoA + ADP + phosphate [RHEA:17661]
  GTP + succinate + CoA = succinyl-CoA + GDP + phosphate [RHEA:22120]
  (S)-malate + ATP + CoA = (S)-malyl-CoA + ADP + phosphate [RHEA:26193]

Sub-pathway: fumarate from succinate (eukaryal route)
Step 1 of 1: succinate dehydrogenase (EC 1.3.5.1). Genes: DSW25_05875 (A0A073IJ02), sdhB (DSW25_05890, A0A073IWJ4)
  a quinone + succinate = fumarate + a quinol [RHEA:40523]

Sub-pathway: (S)-malate from fumarate
Step 1 of 1: fumarate hydratase (EC 4.2.1.2). Genes: fumC (DSW25_04020, A0A073IEM3)
  (S)-malate = fumarate + H2O [RHEA:12460]

Not placed at a step:
Other members. Genes: DSW25_05870 (A0A073IHD8)
